Threonine biosynthesis in Halococcus dombrowskii H4

Genome GCF_022870485.1 (Euryarchaeota); 2 of 3 orthologous groups present.

- ThrB, Homoserine kinase (COG0083; EC 2.7.1.39): MUK72_RS02660 (WP_244703642.1, 291 aa)
- ThrC, Threonine synthase (COG0498; EC 4.2.3.1): MUK72_RS02320 (WP_244703436.1, 417 aa), MUK72_RS04970 (WP_244704475.1, 353 aa), MUK72_RS08160 (WP_244698722.1, 396 aa)
Not found in this genome: SrkA (COG2334)
